MapMan bin: Lipid metabolism > fatty acid biosynthesis > endoplasmic reticulum-localized fatty acid elongase (FAE) system > fatty acid elongation complex > 3-hydroxyacyl-CoA dehydratase (HCD)
Species: Triticum dicoccoides
Database: MapMan bin assignment (PLAZA 5.0)
Identifier: 5.1.6.1.2
Parent bin: Lipid metabolism > fatty acid biosynthesis > endoplasmic reticulum-localized fatty acid elongase (FAE) system > fatty acid elongation complex

Genes assigned to this bin (6):
- TRIDC3BG012570
- TRIDC3BG012560
- TRIDC3AG008980
- LOC119278998 (very-long-chain (3R)-3-hydroxyacyl-CoA dehydratase PASTICCINO 2A-like)
- LOC119270784 (very-long-chain (3R)-3-hydroxyacyl-CoA dehydratase PASTICCINO 2A-like)
- LOC119274775 (very-long-chain (3R)-3-hydroxyacyl-CoA dehydratase PASTICCINO 2A)
